Organism: Daphnia galeata. Proteins placed by automatic annotation (unreviewed entries).

Member. Genes: DGAL_LOCUS11184 (A0A8J2RT95), DGAL_LOCUS17687 (A0A8J2WW06)
  sphinganine + octadecanoyl-CoA = N-(octadecanoyl)-sphinganine + CoA + H(+) [RHEA:36547]
Member. Genes: DGAL_LOCUS3590 (A0A8J2WJV3), DGAL_LOCUS16377 (A0A8J2WPL8)
  N-(9Z-octadecenoyl)-sphing-4-enine + UDP-alpha-D-xylose = beta-D-xylosyl-(1<->1')-N-(9Z-octadecenoyl)-sphing-4-enine + UDP + H(+) [RHEA:70247]
  UDP-alpha-D-xylose + an N-acylsphing-4-enine = a beta-D-xylosyl-(1<->1')-N-acylsphing-4-enine + UDP + H(+) [RHEA:70243]
Other members. Genes: DGAL_LOCUS17686 (A0A8J2WSE0)

Pathway: sphingolipid metabolism (lipid metabolism) in Daphnia galeata.
